Glycine, serine, alanine, and threonine metabolism in Microbacterium profundi Shh49
Subsystem of EMBL GEMs Microbacterium profundi Shh49, a genome-scale metabolic model of Microbacterium profundi Shh49. It holds 3 reactions and 2 genes.
The model file names no subsystems; reactions are grouped by the subsystem or pathway that their identifiers have in BiGG, VMH, KEGG or MetaCyc, so a group may be only a fragment of its pathway.

- L-Homoserine + NAD+ ⇌ L-Aspartate 4-semialdehyde + H+ + NADH in the cytosol. HSDx (EC 1.1.1.3), encoded by WP_033104668.1.
- L-Allo-threonine → Acetaldehyde + Glycine in the cytosol. L-allo-Threonine Aldolase (EC 4.1.2.5), encoded by WP_033106003.1.
- L-Threonine → Acetaldehyde + Glycine in the cytosol. Threonine aldolase (EC 4.1.2.5), encoded by WP_033106003.1.

Genes: WP_033104668.1, WP_033106003.1